DNA damage response > mismatch repair (MMR) > MLH1-PMS1 heterodimer > component MLH1
Eragrostis curvula, MapMan bin assignment (PLAZA 5.0)

Identifier: 14.7.2.1
Parent bin: DNA damage response > mismatch repair (MMR) > MLH1-PMS1 heterodimer

Genes assigned to this bin (2):
- EJB05_18907
- EJB05_18848
